# Coenzyme metabolism > coenzyme A biosynthesis > pantothenate biosynthesis > ketopantoate hydroxymethyltransferase

Organism: Marchantia polymorpha
Source: MapMan bin assignment (PLAZA 5.0)

Genes assigned to this bin (1):
- Mapoly0035s0043

Identifier: 7.4.1.1
Parent bin: Coenzyme metabolism > coenzyme A biosynthesis > pantothenate biosynthesis
